# OSGIN2
Organism: Homo sapiens
Evidence: text mining, prediction, high-throughput screens or automatic expansion of pathway diagrams; not curated as such by hand
Identifier: Q9Y236
Protein name: Oxidative stress-induced growth inhibitor 2

Text-mined or predicted regulation:
1. Transcription factors without a cited paper, each regulates transcription of OSGIN2: E2F1 [ENCODE-proximal]; E2F4, ETS1, FOS, GATA3, STAT1, TAL1, TFAP2C, ZNF263 [PAZAR, DoRothEA confidence D]; SRF [ReMap, DoRothEA confidence D]